Gluconeogenesis in Streptomyces lydicamycinicus

Class: Carbohydrate biosynthesis. Proteins placed by automatic annotation (unreviewed entries).

Member: phosphoenolpyruvate carboxykinase (GTP) (EC 4.1.1.32). Genes: pckG (TPA0598_01_04460, A0A0N7YKI1)
  oxaloacetate + GTP = phosphoenolpyruvate + GDP + CO2 [RHEA:10388]
Member: fructose-bisphosphatase (EC 3.1.3.11). Genes: glpX (TPA0598_01_05010, A0A0P4R0N3)
  beta-D-fructose 1,6-bisphosphate + H2O = beta-D-fructose 6-phosphate + phosphate [RHEA:11064]
Member: glucose-6-phosphate isomerase (EC 5.3.1.9). Genes: pgi (TPA0598_11_01250, A0A0P4RFR2)
  alpha-D-glucose 6-phosphate = beta-D-fructose 6-phosphate [RHEA:11816]
Member: triose-phosphate isomerase (EC 5.3.1.1). Genes: tpiA (TPA0598_11_01290, A0A0P4RFQ0)
  D-glyceraldehyde 3-phosphate = dihydroxyacetone phosphate [RHEA:18585]
Member: pyruvate carboxylase (EC 6.4.1.1). Genes: pyc (TPA0598_13_00840, A0A0P4RI12)
  hydrogencarbonate + pyruvate + ATP = oxaloacetate + ADP + phosphate + H(+) [RHEA:20844]
